Cholesterol metabolism in Adineta ricciae

Class: Steroid metabolism. Proteins placed by automatic annotation (unreviewed entries).

Member: adrenodoxin-NADP(+) reductase (EC 1.18.1.6). Genes: XAT740_LOCUS20943 (A0A814SQI3), XAT740_LOCUS21169 (A0A814T111)
  2 reduced [adrenodoxin] + NADP(+) + H(+) = 2 oxidized [adrenodoxin] + NADPH [RHEA:42312]
